Pathway: Fatty acid degradation - Planococcus donghaensis
KEGG pathway pdg00071
Organism: Planococcus donghaensis (Prokaryotes > Bacteria > Bacilli > Planococcus)
The steps and any description are KEGG's general ones. This genome's genes are matched to them by orthology.
Class: Metabolism > Lipid metabolism

[beta-Oxidation (module M00087, complete in this genome)]
(1) Palmitoyl-CoA => trans-Hexadec-2-enoyl-CoA. Palmitoyl-CoA + FAD <=> trans-Hexadec-2-enoyl-CoA + FADH2 (R01279, EC 1.3.8.7). Catalysed by acyl-CoA dehydrogenase: BCM40_02245, BCM40_13865.
(2) trans-Hexadec-2-enoyl-CoA <=> (S)-3-Hydroxyhexadecanoyl-CoA. (S)-3-Hydroxyhexadecanoyl-CoA <=> trans-Hexadec-2-enoyl-CoA + H2O (R04738, EC 4.2.1.17). Catalysed by enoyl-CoA hydratase: BCM40_09710.
(3) (S)-3-Hydroxyhexadecanoyl-CoA <=> 3-Oxopalmitoyl-CoA. (S)-3-Hydroxyhexadecanoyl-CoA + NAD+ <=> 3-Oxopalmitoyl-CoA + NADH + H+ (R04737, EC 1.1.1.35). Catalysed by 3-hydroxyacyl-CoA dehydrogenase: BCM40_10870.
(4) 3-Oxopalmitoyl-CoA <=> Tetradecanoyl-CoA + Acetyl-CoA. Tetradecanoyl-CoA + Acetyl-CoA <=> CoA + 3-Oxopalmitoyl-CoA (R03991, EC 2.3.1.16). Catalysed by acetyl-CoA acyltransferase: BCM40_10865, BCM40_13875.
(5) Tetradecanoyl-CoA => trans-Tetradec-2-enoyl-CoA. Tetradecanoyl-CoA + FAD <=> trans-Tetradec-2-enoyl-CoA + FADH2 (R03990, EC 1.3.8.7). Catalysed by acyl-CoA dehydrogenase: BCM40_02245, BCM40_13865.
(6) trans-Tetradec-2-enoyl-CoA <=> (S)-3-Hydroxytetradecanoyl-CoA. (S)-3-Hydroxytetradecanoyl-CoA <=> trans-Tetradec-2-enoyl-CoA + H2O (R04740, EC 4.2.1.17). Catalysed by enoyl-CoA hydratase: BCM40_09710.
(7) (S)-3-Hydroxytetradecanoyl-CoA <=> 3-Oxotetradecanoyl-CoA. (S)-3-Hydroxytetradecanoyl-CoA + NAD+ <=> 3-Oxotetradecanoyl-CoA + NADH (R04739, EC 1.1.1.35). Catalysed by 3-hydroxyacyl-CoA dehydrogenase: BCM40_10870.
(8) 3-Oxotetradecanoyl-CoA <=> Lauroyl-CoA + Acetyl-CoA. Lauroyl-CoA + Acetyl-CoA <=> CoA + 3-Oxotetradecanoyl-CoA (R03858, EC 2.3.1.16). Catalysed by acetyl-CoA acyltransferase: BCM40_10865, BCM40_13875.
(9) Lauroyl-CoA => 2-trans-Dodecenoyl-CoA. Lauroyl-CoA + FAD <=> 2-trans-Dodecenoyl-CoA + FADH2 (R03857, EC 1.3.8.7). Catalysed by acyl-CoA dehydrogenase: BCM40_02245, BCM40_13865.
(10) 2-trans-Dodecenoyl-CoA <=> (S)-3-Hydroxydodecanoyl-CoA. (S)-3-Hydroxydodecanoyl-CoA <=> 2-trans-Dodecenoyl-CoA + H2O (R04170, EC 4.2.1.17). Catalysed by enoyl-CoA hydratase: BCM40_09710.
(11) (S)-3-Hydroxydodecanoyl-CoA <=> 3-Oxododecanoyl-CoA. (S)-3-Hydroxydodecanoyl-CoA + NAD+ <=> 3-Oxododecanoyl-CoA + NADH + H+ (R04741, EC 1.1.1.35). Catalysed by 3-hydroxyacyl-CoA dehydrogenase: BCM40_10870.
(12) 3-Oxododecanoyl-CoA <=> Decanoyl-CoA + Acetyl-CoA. Decanoyl-CoA + Acetyl-CoA <=> CoA + 3-Oxododecanoyl-CoA (R04742, EC 2.3.1.16). Catalysed by acetyl-CoA acyltransferase: BCM40_10865, BCM40_13875.
(13) Decanoyl-CoA => trans-Dec-2-enoyl-CoA. Decanoyl-CoA + FAD <=> trans-Dec-2-enoyl-CoA + FADH2 (R04754, EC 1.3.8.7). Catalysed by acyl-CoA dehydrogenase: BCM40_02245, BCM40_13865.
(14) trans-Dec-2-enoyl-CoA <=> (S)-Hydroxydecanoyl-CoA. (S)-Hydroxydecanoyl-CoA <=> trans-Dec-2-enoyl-CoA + H2O (R04744, EC 4.2.1.17). Catalysed by enoyl-CoA hydratase: BCM40_09710.
(15) (S)-Hydroxydecanoyl-CoA <=> 3-Oxodecanoyl-CoA. (S)-Hydroxydecanoyl-CoA + NAD+ <=> 3-Oxodecanoyl-CoA + NADH + H+ (R04743, EC 1.1.1.35). Catalysed by 3-hydroxyacyl-CoA dehydrogenase: BCM40_10870.
(16) 3-Oxodecanoyl-CoA <=> Octanoyl-CoA + Acetyl-CoA. Octanoyl-CoA + Acetyl-CoA <=> CoA + 3-Oxodecanoyl-CoA (R03778, EC 2.3.1.16). Catalysed by acetyl-CoA acyltransferase: BCM40_10865, BCM40_13875.
(17) Octanoyl-CoA => trans-Oct-2-enoyl-CoA. Octanoyl-CoA + FAD <=> trans-Oct-2-enoyl-CoA + FADH2 (R03777, EC 1.3.8.7). Catalysed by acyl-CoA dehydrogenase: BCM40_02245, BCM40_13865.
(18) trans-Oct-2-enoyl-CoA <=> (S)-3-Hydroxyoctanoyl-CoA. (S)-3-Hydroxyoctanoyl-CoA <=> trans-Oct-2-enoyl-CoA + H2O (R04746, EC 4.2.1.17). Catalysed by enoyl-CoA hydratase: BCM40_09710.
(19) (S)-3-Hydroxyoctanoyl-CoA <=> 3-Oxooctanoyl-CoA. (S)-3-Hydroxyoctanoyl-CoA + NAD+ <=> 3-Oxooctanoyl-CoA + NADH + H+ (R04745, EC 1.1.1.35). Catalysed by 3-hydroxyacyl-CoA dehydrogenase: BCM40_10870.
(20) 3-Oxooctanoyl-CoA <=> Hexanoyl-CoA + Acetyl-CoA. Hexanoyl-CoA + Acetyl-CoA <=> CoA + 3-Oxooctanoyl-CoA (R04747, EC 2.3.1.16). Catalysed by acetyl-CoA acyltransferase: BCM40_10865, BCM40_13875.
(21) Hexanoyl-CoA => trans-Hex-2-enoyl-CoA. Hexanoyl-CoA + FAD <=> trans-Hex-2-enoyl-CoA + FADH2 (R04751, EC 1.3.8.1, 1.3.8.7). Catalysed by butyryl-CoA dehydrogenase: BCM40_03075; acyl-CoA dehydrogenase: BCM40_02245, BCM40_13865.
(22) trans-Hex-2-enoyl-CoA <=> (S)-Hydroxyhexanoyl-CoA. Reaction R04749. No gene is listed for this step.
(23) (S)-Hydroxyhexanoyl-CoA <=> 3-Oxohexanoyl-CoA. (S)-Hydroxyhexanoyl-CoA + NAD+ <=> 3-Oxohexanoyl-CoA + NADH + H+ (R04748, EC 1.1.1.35). Catalysed by 3-hydroxyacyl-CoA dehydrogenase: BCM40_10870.
(24) 3-Oxohexanoyl-CoA <=> Butanoyl-CoA + Acetyl-CoA. Acetyl-CoA + Butanoyl-CoA <=> CoA + 3-Oxohexanoyl-CoA (R01177, EC 2.3.1.16, 2.3.1.9). Catalysed by acetyl-CoA C-acetyltransferase: BCM40_03060, BCM40_06075; acetyl-CoA acyltransferase: BCM40_10865, BCM40_13875.
(25) Butanoyl-CoA => Crotonoyl-CoA. Butanoyl-CoA + FAD <=> FADH2 + Crotonoyl-CoA (R01175, EC 1.3.8.1, 1.3.8.7). Catalysed by butyryl-CoA dehydrogenase: BCM40_03075; acyl-CoA dehydrogenase: BCM40_02245, BCM40_13865.
(26) Crotonoyl-CoA <=> (S)-3-Hydroxybutanoyl-CoA. (S)-3-Hydroxybutanoyl-CoA <=> Crotonoyl-CoA + H2O (R03026, EC 4.2.1.17). Catalysed by enoyl-CoA hydratase: BCM40_09710.
(27) (S)-3-Hydroxybutanoyl-CoA <=> Acetoacetyl-CoA. (S)-3-Hydroxybutanoyl-CoA + NAD+ <=> Acetoacetyl-CoA + NADH + H+ (R01975, EC 1.1.1.35). Catalysed by 3-hydroxyacyl-CoA dehydrogenase: BCM40_10870.
(28) Acetoacetyl-CoA <=> Acetyl-CoA. 2 Acetyl-CoA <=> CoA + Acetoacetyl-CoA (R00238, EC 2.3.1.16, 2.3.1.9). Catalysed by acetyl-CoA C-acetyltransferase: BCM40_03060, BCM40_06075; acetyl-CoA acyltransferase: BCM40_10865, BCM40_13875.

[Further reactions]
- Hexadecanoic acid <=> Palmitoyl-CoA. ATP + Hexadecanoic acid + CoA <=> AMP + Palmitoyl-CoA + Diphosphate (R01280, EC 6.2.1.3). Catalysed by long-chain-fatty-acid---CoA ligase: BCM40_07845, BCM40_09720, BCM40_11150.
- Primary alcohol <=> Aldehyde. Primary alcohol + NAD+ <=> Aldehyde + NADH + H+ (R00623, EC 1.1.1.1). Catalysed by S-(hydroxymethyl)glutathione dehydrogenase / alcohol dehydrogenase: BCM40_02690, BCM40_06860.
- Aldehyde <=> Fatty acid. Aldehyde + NAD+ + H2O <=> Fatty acid + NADH + H+ (R00631, EC 1.2.1.3). Catalysed by aldehyde dehydrogenase (NAD+): BCM40_04885, BCM40_12040.

[Modules complete in this genome]
- beta-Oxidation, acyl-CoA synthesis (M00086)
- beta-Oxidation (M00087)
